Organism: Cucumis sativus. PlantSEED functional roles with their genes and reactions; genes were assigned by protein similarity to curated Arabidopsis enzymes.

Very-long-chain (3R)-3-hydroxyacyl-[acyl-carrier protein] dehydratase (EC 4.2.1.134)
  genes: Cucsa.260310.1
  (3R)-3-hydroxy-lignoceroyl-CoA <=> H2O + (2E)-lignocerenoyl-CoA
  (3R)-3-hydroxy-behenoyl-CoA <=> H2O + (2E)-docosenoyl-CoA
  (3R)-3-hydroxy-cerotoyl-CoA <=> H2O + (2E)-cerotenoyl-CoA
Very-long-chain 3-oxoacyl-CoA reductase of elongase (EC 1.1.1.330)
  genes: Cucsa.394680.1
  NADP + (3R)-3-hydroxy-lignoceroyl-CoA <=> NADPH + H+ + 3-oxo-lignoceroyl-CoA
  NADP + (3R)-3-hydroxy-behenoyl-CoA <=> NADPH + H+ + 3-oxo-behenoyl-CoA
  NADP + (3R)-3-hydroxy-cerotoyl-CoA <=> NADPH + H+ + 3-oxo-cerotoyl-CoA
Very-long-chain 3-oxoacyl-CoA synthase (EC 2.3.1.199)
  genes: Cucsa.251270.1, Cucsa.251280.1, Cucsa.283590.1, Cucsa.251260.1, Cucsa.259630.1, Cucsa.165710.1, Cucsa.165690.1, Cucsa.254780.1, Cucsa.213700.1, Cucsa.379760.1, Cucsa.070040.1, Cucsa.232180.1, Cucsa.340370.1, Cucsa.092100.1, Cucsa.271200.1
  Malonyl-CoA + Very-long-Chain-234-Saturated-acyl-CoAs <=> CoA + CO2 + Very-Long-Chain-oxoacyl-CoAs
Very-long-chain enoyl-CoA reductase (EC 1.3.1.93)
  genes: Cucsa.066140.1, Cucsa.010800.1
  NADP + Very-long-Chain-234-Saturated-acyl-CoAs <=> NADPH + H+ + Very-Long-Chain-Trans-23-Dehydroacyl-CoA

PlantSEED subsystem: Very long  fatty acid biosynthesis.
Class: Fatty acids
MetaCyc pathways covered: very long chain fatty acid biosynthesis I